Organism: Monascus purpureus. Proteins placed by automatic annotation (unreviewed entries).

Other members. Genes: MPDQ_001283 (A0A507QN31), COX13 (MPDQ_002203, A0A507QPS3), MPDQ_000336 (A0A507QQ44), COX6 (MPDQ_007461, A0A507R4L5)

Pathway: oxidative phosphorylation (energy metabolism) in Monascus purpureus.
